A KEGG organism pathway
Organism: Ovis canadensis (bighorn sheep) (Eukaryotes > Animals > Mammals > Artiodactyla)
Derived from the reference map by orthology, which does not show that the pathway is active here.
Only part of this genome's gene assignments is listed here.

Interactions and regulation (reference wiring, genes placed by orthology)
- Key: -> activation, -| inhibition, => induced expression, =| repressed expression, --- binding, -+- dissociation, ..> indirect effect, -/- lost interaction, ... state change.
- LYN -> BTK; SYK (phosphorylation)
- LYN -| FYN
- BTK -> PLCG1/PLCG2 (phosphorylation)
- PLCG1/PLCG2 -> D-myo-Inositol 1,4,5-trisphosphate
- FYN -> GAB2 (phosphorylation)
- GAB2 -> PIK3CD group (PIK3CD, PIK3CA, PIK3CB, PIK3R1, PIK3R2, PIK3R3)
- PIK3CD group -> PDPK1
- PDPK1 -> AKT3/AKT2/AKT1
- SYK -> PLCG1/PLCG2; PIK3CD group; VAV2/VAV1/VAV3 (phosphorylation)
- SYK -> GAB2
- Phosphatidylinositol-3,4,5-trisphosphate --- PLCG1/PLCG2
- MAP2K4/MAP2K7/138435546 [MAP2K4] -> MAPK8/MAPK9/MAPK10
- MAP2K3 -> MAPK13/MAPK11/MAPK12
- GRB2 -> SOS1/SOS2
- SOS1/SOS2 -> KRAS/NRAS
- KRAS/NRAS -> RAF1
- RAF1 -> MAP2K1/MAP2K2
- MAP2K1/MAP2K2 -> MAPK1/MAPK3 (phosphorylation)
- MAPK1/MAPK3 -> PLA2G4A group (PLA2G4A, PLA2G4E, PLA2G4F, PLA2G4D, PLA2G4B)
- PLA2G4A group -> Arachidonate

Genes
- ALOX5 (138430252): arachidonate 5-lipoxygenase [K00461; EC 1.13.11.34]
- PIK3CD (138416502): phosphatidylinositol-4,5-bisphosphate 3-kinase catalytic subunit alpha/beta/delta [K00922; EC 2.7.1.153]
- PIK3CA (138423491): phosphatidylinositol-4,5-bisphosphate 3-kinase catalytic subunit alpha/beta/delta [K00922; EC 2.7.1.153]
- PIK3CB (138425832): phosphatidylinositol-4,5-bisphosphate 3-kinase catalytic subunit alpha/beta/delta [K00922; EC 2.7.1.153]
- PLCG1 (138417735): phosphatidylinositol phospholipase C, gamma-1 [K01116; EC 3.1.4.11]
- PIK3R1 (138421834): phosphoinositide-3-kinase regulatory subunit alpha/beta/delta [K02649]
- PIK3R2 (138440105): phosphoinositide-3-kinase regulatory subunit alpha/beta/delta [K02649]
- PIK3R3 (138440360): phosphoinositide-3-kinase regulatory subunit alpha/beta/delta [K02649]
- PRKCA (138414601): classical protein kinase C alpha type [K02677; EC 2.7.11.13]
- SOS1 (138437019): son of sevenless [K03099]
- SOS2 (138443553): son of sevenless [K03099]
- TNF (138425411): tumor necrosis factor superfamily, member 2 [K03156]
- GRB2 (138414544): growth factor receptor-bound protein 2 [K04364]
- RAF1 (138424298): RAF proto-oncogene serine/threonine-protein kinase [K04366; EC 2.7.11.1]
- MAP2K1 (138444295): mitogen-activated protein kinase kinase 1 [K04368; EC 2.7.12.2]
- MAP2K2 (138440265): mitogen-activated protein kinase kinase 2 [K04369; EC 2.7.12.2]
- MAPK1 (138422868): mitogen-activated protein kinase 1/3 [K04371; EC 2.7.11.24]
- MAPK3 (138428981): mitogen-activated protein kinase 1/3 [K04371; EC 2.7.11.24]
- 138435546: mitogen-activated protein kinase kinase 4 [K04430; EC 2.7.12.2]
- MAP2K4 (138447528): mitogen-activated protein kinase kinase 4 [K04430; EC 2.7.12.2]
- MAP2K7 (138440220): mitogen-activated protein kinase kinase 7 [K04431; EC 2.7.12.2]
- MAP2K3 (138415043): mitogen-activated protein kinase kinase 3 [K04432; EC 2.7.12.2]
- MAPK8 (138430308): mitogen-activated protein kinase 8/9/10 (c-Jun N-terminal kinase) [K04440; EC 2.7.11.24]
- MAPK9 (138440071): mitogen-activated protein kinase 8/9/10 (c-Jun N-terminal kinase) [K04440; EC 2.7.11.24]
- MAPK10 (138442181): mitogen-activated protein kinase 8/9/10 (c-Jun N-terminal kinase) [K04440; EC 2.7.11.24]
- MAPK13 (138425840): p38 MAP kinase [K04441; EC 2.7.11.24]
- MAPK11 (138436199): p38 MAP kinase [K04441; EC 2.7.11.24]
- MAPK12 (138436200): p38 MAP kinase [K04441; EC 2.7.11.24]
- AKT3 (138416431): RAC serine/threonine-protein kinase [K04456; EC 2.7.11.1]
- AKT2 (138418135): RAC serine/threonine-protein kinase [K04456; EC 2.7.11.1]
- AKT1 (138423522): RAC serine/threonine-protein kinase [K04456; EC 2.7.11.1]
- IL3 (138441745): interleukin 3 [K04736]
- CSF2 (138441744): granulocyte-macrophage colony-stimulating factor [K05427]
- IL5 (138441743): interleukin 5 [K05428]
- IL4 (138441742): interleukin 4 [K05430]
- IL13 (138441106): interleukin 13 [K05435]
- FYN (138444729): tyrosine-protein kinase Fyn [K05703; EC 2.7.10.2]
- VAV2 (138435344): guanine nucleotide exchange factor VAV [K05730]
- VAV1 (138440228): guanine nucleotide exchange factor VAV [K05730]
- VAV3 (138445333): guanine nucleotide exchange factor VAV [K05730]
- LYN (138445770): tyrosine-protein kinase Lyn [K05854; EC 2.7.10.2]
- SYK (138433286): spleen tyrosine kinase [K05855; EC 2.7.10.2]
- PLCG2 (138419681): phosphatidylinositol phospholipase C, gamma-2 [K05859; EC 3.1.4.11]
- PDPK1 (138429260): 3-phosphoinositide dependent protein kinase-1 [K06276; EC 2.7.11.1]
- BTK (138930576): Bruton agammaglobulinemia tyrosine kinase [K07370; EC 2.7.10.2]
- KRAS (138437725): GTPase KRas [K07827]
- NRAS (138446533): GTPase NRas [K07828]
- FCER1A (138433902): high affinity immunoglobulin epsilon receptor subunit alpha [K08089]
- GAB2 (138426404): GRB2-associated-binding protein 2 [K08091]
- PLA2G4A (138415731): cytosolic phospholipase A2 [K16342; EC 3.1.1.4]
- PLA2G4E (138443523): cytosolic phospholipase A2 [K16342; EC 3.1.1.4]
- PLA2G4F (138443536): cytosolic phospholipase A2 [K16342; EC 3.1.1.4]
- PLA2G4D (138444219): cytosolic phospholipase A2 [K16342; EC 3.1.1.4]
- PLA2G4B (138444390): cytosolic phospholipase A2 [K16342; EC 3.1.1.4]

Name of this pathway: Fc epsilon RI signaling pathway - Ovis canadensis (bighorn sheep)
KEGG pathway ocan04664
Class: Organismal Systems > Immune system

Fc epsilon RI-mediated signaling pathways in mast cells are initiated by the interaction of antigen (Ag) with IgE bound to the extracellular domain of the alpha chain of Fc epsilon RI. The activation pathways are regulated both positively and negatively by the interactions of numerous signaling molecules. Mast cells that are thus activated release preformed granules which contain biogenic amines (especially histamines) and proteoglycans (especially heparin). The activation of phospholipase A2 causes the release of membrane lipids followed by development of lipid mediators such as leukotrienes (LTC4, LTD4 and LTE4) and prostaglandins (especially PDG2). There is also secretion of cytokines, the most important of which are TNF-alpha, IL-4 and IL-5. These mediators and cytokines contribute to inflammatory responses.
